Multi-process regulation > Programmed Cell Death (PCD) system > PCD suppressor (BON)
Cucumis sativus L., MapMan bin assignment (PLAZA 5.0)

Identifier: 27.2.5
Parent bin: Multi-process regulation > Programmed Cell Death (PCD) system

Genes assigned to this bin (2):
- CsaV3_2G009220
- CsaV3_3G007070
